Organism: Zea mays NC358
Source: MaizeGDB_E2P2_NC358 E2P2 pathway table (computationally predicted pathway/genome database)

Reaction steps:
1. S-adenosyl-L-methionine + chloride => S-adenosyl-L-homocysteine + methyl chloride (EC 2.1.1.165)
   no enzyme is linked to this step in the database
2. S-adenosyl-L-methionine + iodide => S-adenosyl-L-homocysteine + methyl iodide (EC 2.1.1.165)
   enzyme: methyl halide transferase, encoded by Zm00037ab380830
3. S-adenosyl-L-methionine + bromide => S-adenosyl-L-homocysteine + methyl bromide (EC 2.1.1.165)
   no enzyme is linked to this step in the database
   follows step 1

Genes (1): Zm00037ab380830

This is the pathway methylhalides biosynthesis (plants)

Identifier: PWY-6730
Synonyms: biogenesis of methylhalides (plants)
Pathway class: Other Biosynthesis
Evidence in the reference record: computational

Summary (from the reference record of this pathway):
In recent years the destruction of the ozone layer due to the action of halogen radicals and its negative effects on earth has occupied scientific and popular imagination. Methyl halides from biogenic emissions are the main transporters of halogen radicals from the atmosphere to stratosphere. Of the halides, methyl chloride is the most abundant and is released from specific fungi and plants and by the burning of biomass. methyl bromide, which was extensively used as a soil fumigant and is known to strongly deplete stratospheric ozone, has been prohibited in recent times, but is produced by some marine organisms. methyl iodide has lesser half life that methyl chloride and methyl bromide but is known to affect the formation of marine aerosol formation and cloud condensation nuclei [PMID 10508052]. The anthropogenic, marine and terrestrial biogenic sources of halides are known [PMID 11791711, 10508052], but the mechanisms of biosynthesis are poorly understood. The enzymes involved are halide ion methyltransferase (HMT) and halide/thiol methyltransferase (HTMT). Several flowering plant families are involved in the formation of methyl halides [PMID 2371563, 7721844].
